Organism: Lotus japonicus
Source: MapMan bin assignment (PLAZA 5.0)

Genes assigned to this bin (1):
- Lj2g0015776

MapMan bin: Cellular respiration > oxidative phosphorylation > cytochrome c oxidase complex > accessory assembly components > component SURF1
Identifier: 2.4.5.2.8
Parent bin: Cellular respiration > oxidative phosphorylation > cytochrome c oxidase complex > accessory assembly components
